# RNA processing > RNA export > TREX-2 ribonucleoparticle (RNP) trafficking complex > centrin component CEN1/2

Organism: Beta vulgaris subsp. vulgaris
Source: MapMan bin assignment (MapMan store resource 534)

Genes assigned to this bin (1):
- bv4_078340_jizi

Identifier: 16.3.3.3
Parent bin: RNA processing > RNA export > TREX-2 ribonucleoparticle (RNP) trafficking complex
